MapMan bin: Protein homeostasis > proteolysis > metallopeptidase activities > M8-class metalloprotease (Leishmanolysin)
Species: Calamus simplicifolius
Database: MapMan bin assignment (PLAZA 5.0)
Identifier: 19.4.5.2
Parent bin: Protein homeostasis > proteolysis > metallopeptidase activities

Genes assigned to this bin (1):
- CALSI_Maker00018324
